Pathway: SNARE interactions in vesicular transport - Pseudoliparis swirei (Mariana hadal snailfish)
KEGG pathway pswi04130
Organism: Pseudoliparis swirei (Mariana hadal snailfish) (Eukaryotes > Animals > Fishes > other Teleostei)
Projected from a reference pathway through KEGG orthologs, so not all of it need apply to this organism.
Class: Genetic Information Processing > Folding, sorting and degradation

[Interactions and regulation (reference wiring, genes placed by orthology)]
* vamp2 group (vamp2, vamp3, 130213494 [VAMP1], 130203773 [VAMP2]) activates the complex of 130201909 [SNAP23] + stx1a group (stx1a, stx1b, stx2b, stx3b, stx4, 130190585 [STX1B_2_3], 130205315 [STX1B_2_3]).
* vamp4 activates the complex of 130201909 [SNAP23] + stx1a group.
* vamp4 activates the complex of stx16 + stx6 + vti1b/vti1a.
* ykt6 activates the complex of vti1b/vti1a + stx8 + stx7l.
* bet1l/bet1 activates the complex of sec22bb/sec22ba + gosr2 + stx5a.
* sec22bb/sec22ba activates the complex of bnip1b + use1 + stx18.

[Genes]
* bnip1b (130188057): vesicle transport protein SEC20 [K08497]
* gosr2 (130188067): Golgi SNAP receptor complex member 2 [K08496]
* stx1b (130188167): syntaxin-1B [K08486]
* stx8 (130189825): syntaxin-8 [K08501]
* 130190585: syntaxin-3-like isoform X1 [K08486]
* stx6 (130191098): syntaxin-6 isoform X1 [K08498]
* use1 (130191590): vesicle transport protein USE1 isoform X1 [K08507]
* 130192018: Golgi SNAP receptor complex member 1-like isoform X1 [K08495]
* sec22bb (130193692): vesicle-trafficking protein SEC22b-B [K08517]
* vamp4 (130194514): vesicle-associated membrane protein 4 isoform X1 [K08513]
* bet1l (130194641): BET1-like protein isoform X1 [K08504]
* stx2b (130196372): syntaxin-2 isoform X1 [K08486]
* bet1 (130196461): BET1 homolog [K08504]
* ykt6 (130196478): synaptobrevin homolog YKT6 [K08516]
* snap29 (130197099): synaptosomal-associated protein 29 [K08509]
* vamp8 (130197253): vesicle-associated membrane protein 8 [K08512]
* vamp5 (130197296): vesicle-associated membrane protein 5 [K08514]
* sec22ba (130198023): vesicle-trafficking protein SEC22b-A [K08517]
* stx19 (130199600): syntaxin-19 isoform X1 [K08487]
* stx11a (130201698): syntaxin-11a [K08487]
* 130201909: synaptosomal-associated protein 23-like isoform X1 [K08508]
* vti1b (130201997): vesicle transport through interaction with t-SNAREs homolog 1B isoform X1 [K08493]
* stx7l (130202674): syntaxin-7 [K08488]
* 130202902: syntaxin-11-like [K08487]
* 130202903: syntaxin-11-like [K08487]
* stx4 (130203217): syntaxin-4 [K13502]
* vti1a (130203537): vesicle transport through interaction with t-SNAREs homolog 1A isoform X1 [K08493]
* 130203773: vesicle-associated membrane protein 2-like [K13504]
* si:ch73-234b20.5 (130204985): vesicle-associated membrane protein 8 isoform X1 [K08512]
* 130205315: syntaxin-like isoform X1 [K08486]
* vamp3 (130207803): vesicle-associated membrane protein 3 [K13505]
* stx18 (130208436): syntaxin-18 [K08492]
* stx16 (130208855): syntaxin-16 isoform X1 [K08489]
* stx3b (130209831): syntaxin 3b isoform X1 [K08486]
* vamp7 (130209978): vesicle-associated membrane protein 7 [K08515]
* stx5a (130210080): syntaxin-5a isoform X1 [K08490]
* stx1a (130210324): syntaxin-1A isoform X1 [K04560]
* gosr1 (130210909): Golgi SNAP receptor complex member 1 [K08495]
* vamp2 (130212660): vesicle-associated membrane protein 2 [K13504]
* stx17 (130212887): syntaxin-17 [K08491]
* 130213494: vesicle-associated membrane protein 1-like [K08510]
